MapMan bin: RNA processing > RNA surveillance > mRNA deadenylation-dependent decay > mRNA deadenylation > CCR4-NOT complex > scaffold component NOT1
Species: Dioscorea dumetorum
Database: MapMan bin assignment (PLAZA 5.0)
Identifier: 16.4.2.1.2.3
Parent bin: RNA processing > RNA surveillance > mRNA deadenylation-dependent decay > mRNA deadenylation > CCR4-NOT complex

Genes assigned to this bin (3):
- DDU102G0175
- DDU195G0008
- DDU224G0010
